L-threonine biosynthesis in Neomicrococcus aestuarii

Class: Amino-acid biosynthesis. Proteins placed by automatic annotation (unreviewed entries).

Sub-pathway: L-threonine from L-aspartate
Step 1 of 5: aspartate kinase (EC 2.7.2.4). Genes: BHE16_06680 (A0A1L2ZMT4)
  L-aspartate + ATP = 4-phospho-L-aspartate + ADP [RHEA:23776]
Step 2 of 5: aspartate-semialdehyde dehydrogenase (EC 1.2.1.11). Genes: BHE16_11255 (A0A1L2ZR40)
  L-aspartate 4-semialdehyde + phosphate + NADP(+) = 4-phospho-L-aspartate + NADPH + H(+) [RHEA:24284]
Step 3 of 5: homoserine dehydrogenase (EC 1.1.1.3). Genes: BHE16_01155 (A0A1L2ZKH5)
  L-homoserine + NAD(+) = L-aspartate 4-semialdehyde + NADH + H(+) [RHEA:15757]
  L-homoserine + NADP(+) = L-aspartate 4-semialdehyde + NADPH + H(+) [RHEA:15761]
Step 4 of 5: homoserine kinase (EC 2.7.1.39). Genes: thrB (BHE16_01165, A0A1L2ZL42)
  L-homoserine + ATP = O-phospho-L-homoserine + ADP + H(+) [RHEA:13985]
Step 5 of 5: threonine synthase (EC 4.2.3.1). Genes: BHE16_01160 (A0A1L2ZKB2)
  O-phospho-L-homoserine + H2O = L-threonine + phosphate [RHEA:10840]
